Pectin degradation in Mesorhizobium plurifarium

Class: Glycan metabolism. Proteins placed by automatic annotation (unreviewed entries).

Sub-pathway: 2-dehydro-3-deoxy-D-gluconate from pectin
Step 4 of 5: 5-dehydro-4-deoxy-D-glucuronate isomerase (EC 5.3.1.17). Genes: MPL3356_110130 (A0A090DF77)
  5-dehydro-4-deoxy-D-glucuronate = 3-deoxy-D-glycero-2,5-hexodiulosonate [RHEA:23896]
